chlorophyll a biosynthesis I

Organism: Solanum tuberosum
Source: PotatoCyc_SGN Gramene table (computationally predicted pathway/genome database)

Reactions in order:
1. 3,8-divinyl chlorophyllide a + NADPH + H+ => chlorophyllide a + NADP+ (EC 1.3.1.75; RXN-5286)
   no enzyme is linked to this step in the database
2. chlorophyllide a + phytyl diphosphate + H+ => chlorophyll a + diphosphate (EC 2.5.1.62; RXN1F-66)
   enzyme: CHLOROPHYLL SYNTHETASE, encoded by SGNU273639

Genes (1): SGNU273639

Identifier: PWY-5086
Pathway class: Chlorophyll a Biosynthesis
Linked pathways: chlorophyll a -> chlorophyll a degradation I; chlorophyllide a -> chlorophyllide a biosynthesis
Evidence in the reference record: author statement, computational

Summary (from the reference record of this pathway):
General Information: chlorophyll a (Chla) and chlorophyll b (Chlb) are light harvesting pigments that function to capture photons and transfer them to the reaction centers. Chla and Chlb share the same structure except for the side chain at C-7 which is a methyl group in Chla and a formyl group in Chlb. Chla biosynthesis occurs via a number of routes including the esterification of chlorophyllide a with phytyl diphosphate (this pathway). chlorophyll a is found in all green plants, cyanobacteria, euglenozoa, and all photosynthetic algae. Enzyme Information: The enzyme responsible for the esterification reaction (chlorophyll synthase) was shown to prefer phytyl diphosphate to geranylgeranyl diphosphate as cosubstrate, and could perform the esterification reaction both with Chla and Chlb.
